A KEGG organism pathway
Organism: Aquicella siphonis (Prokaryotes > Bacteria > other Gammaproteobacteria > Aquicella)
Projected from a reference pathway through KEGG orthologs, so not all of it need apply to this organism.

Reactions
* 1D-myo-Inositol 3-phosphate => myo-Inositol. 1D-myo-Inositol 3-phosphate + H2O <=> myo-Inositol + Orthophosphate (R01187, EC 3.1.3.25). Catalysed by myo-inositol-1(or 4)-monophosphatase: suhB_1 (AQUSIP_05290), suhB_2 (AQUSIP_19470).
* Inositol 1-phosphate => myo-Inositol. Inositol 1-phosphate + H2O <=> myo-Inositol + Orthophosphate (R01185, EC 3.1.3.25). Catalysed by myo-inositol-1(or 4)-monophosphatase: suhB_1, suhB_2.
* myo-Inositol <=> 2,4,6/3,5-Pentahydroxycyclohexanone. myo-Inositol + NAD+ <=> 2,4,6/3,5-Pentahydroxycyclohexanone + NADH + H+ (R01183, EC 1.1.1.18). Catalysed by myo-inositol 2-dehydrogenase / D-chiro-inositol 1-dehydrogenase: idhA (AQUSIP_07760).
* 2,4,6/3,5-Pentahydroxycyclohexanone <=> 3D-3,5/4-Trihydroxycyclohexane-1,2-dione. 2,4,6/3,5-Pentahydroxycyclohexanone <=> 3D-3,5/4-Trihydroxycyclohexane-1,2-dione + H2O (R02782, EC 4.2.1.44). Catalysed by inosose dehydratase: iolE (AQUSIP_07720).
* 3D-3,5/4-Trihydroxycyclohexane-1,2-dione => 5-Deoxy-D-glucuronate. 3D-3,5/4-Trihydroxycyclohexane-1,2-dione + H2O <=> 5-Deoxy-D-glucuronate (R08603, EC 3.7.1.22). Catalysed by 3D-(3,5/4)-trihydroxycyclohexane-1,2-dione acylhydrolase (decyclizing): iolD (AQUSIP_07730).
* 5-Deoxy-D-glucuronate <=> 2-Deoxy-5-keto-D-gluconic acid (R08503, EC 5.3.1.30). Catalysed by 5-deoxy-glucuronate isomerase: iolB (AQUSIP_07740).
* 2-Deoxy-5-keto-D-gluconic acid => 2-Deoxy-5-keto-D-gluconic acid 6-phosphate. 2-Deoxy-5-keto-D-gluconic acid + ATP <=> 2-Deoxy-5-keto-D-gluconic acid 6-phosphate + ADP (R05661, EC 2.7.1.92). Catalysed by 5-dehydro-2-deoxygluconokinase: iolC (AQUSIP_07750).
* 3-Oxopropanoate => Acetyl-CoA. 3-Oxopropanoate + CoA + NAD+ <=> Acetyl-CoA + CO2 + NADH + H+ (R00705, EC 1.2.1.18, 1.2.1.27). Catalysed by malonate-semialdehyde dehydrogenase (acetylating) / methylmalonate-semialdehyde dehydrogenase: bauC (AQUSIP_23520).
* 3-Oxopropanoate => Acetyl-CoA. 3-Oxopropanoate + CoA + NADP+ <=> Acetyl-CoA + CO2 + NADPH + H+ (R00706, EC 1.2.1.18). Catalysed by malonate-semialdehyde dehydrogenase (acetylating) / methylmalonate-semialdehyde dehydrogenase: bauC.
* Glycerone phosphate => D-Glyceraldehyde 3-phosphate. D-Glyceraldehyde 3-phosphate <=> Glycerone phosphate (R01015, EC 5.3.1.1). Catalysed by triosephosphate isomerase (TIM): tpiA (AQUSIP_04940).
* myo-Inositol 4-phosphate => myo-Inositol. myo-Inositol 4-phosphate + H2O <=> myo-Inositol + Orthophosphate (R01186, EC 3.1.3.25). Catalysed by myo-inositol-1(or 4)-monophosphatase: suhB_1, suhB_2.
* 1D-chiro-Inositol <=> 1-Keto-D-chiro-inositol. 1D-chiro-Inositol + NAD+ <=> 1-Keto-D-chiro-inositol + NADH + H+ (R09951, EC 1.1.1.369). Catalysed by myo-inositol 2-dehydrogenase / D-chiro-inositol 1-dehydrogenase: idhA.

Name of this pathway: Inositol phosphate metabolism - Aquicella siphonis
KEGG pathway asip00562
Class: Metabolism > Carbohydrate metabolism
